MapMan bin: Phytohormone action > signalling peptides > NCRP (non-cysteine-rich-peptide) category > CLE-TDIF-peptide activity > TDIF-precursor polypeptide
Species: Secale cereale
Database: MapMan bin assignment (PLAZA 5.0)
Identifier: 11.10.1.9.1
Parent bin: Phytohormone action > signalling peptides > NCRP (non-cysteine-rich-peptide) category > CLE-TDIF-peptide activity

Genes assigned to this bin (1):
- GWHGASIY031386
